Cysteine biosynthesis in Auritidibacter NML130574

Genome GCF_003185725.2 (Actinomycetota); 2 of 8 orthologous groups present.

- CysE, Serine acetyltransferase (COG1045; EC 2.3.1.30): DCC27_RS02280 (WP_166769832.1, 199 aa)
- CysK, Cysteine synthase (COG0031; EC 2.5.1.47): DCC27_RS00065 (WP_110110286.1, 505 aa), DCC27_RS02285 (WP_110099503.1, 310 aa)
Not found in this genome: CysN (COG2895), MET3 (COG2046), CysC (COG0529), CysH (COG0175), CysJ (COG0369), CysI (COG0155)
